Histidine biosynthesis in Geovibrio thiophilus DSM 11263

Genome GCF_004087915.1 (Deferribacterota); 11 of 11 orthologous groups present.

- PrsA, Phosphoribosylpyrophosphate synthetase (COG0462; EC 2.7.6.1): EP073_RS12890 (WP_128467574.1, 316 aa)
  D-ribose 5-phosphate + ATP = 5-phospho-alpha-D-ribose 1-diphosphate + AMP + H(+)
- HisG, ATP phosphoribosyltransferase (COG0040; EC 2.4.2.17): EP073_RS11670 (WP_128467319.1, 209 aa)
  1-(5-phospho-beta-D-ribosyl)-ATP + diphosphate = 5-phospho-alpha-D-ribose 1-diphosphate + ATP
- HisI2, Phosphoribosyl-ATP pyrophosphohydrolase (COG0140; EC 3.6.1.31): EP073_RS13765 (WP_128467730.1, 100 aa)
  1-(5-phospho-beta-D-ribosyl)-ATP + H2O = 1-(5-phospho-beta-D-ribosyl)-5'-AMP + diphosphate + H(+)
- HisI1, Phosphoribosyl-AMP cyclohydrolase (COG0139; EC 3.5.4.19): EP073_RS02860 (WP_128465662.1, 107 aa)
  1-(5-phospho-beta-D-ribosyl)-5'-AMP + H2O = 1-(5-phospho-beta-D-ribosyl)-5-[(5-phospho-beta-D-ribosylamino)methylideneamino]imidazole-4-carboxamide
- HisA, Phosphoribosylformimino-5-aminoimidazole carboxamide ribonucleotide (ProFAR) isomerase (COG0106; EC 5.3.1.16): EP073_RS00625 (WP_128465243.1, 240 aa)
  1-(5-phospho-beta-D-ribosyl)-5-[(5-phospho-beta-D-ribosylamino)methylideneamino]imidazole-4-carboxamide = 5-[(5-phospho-1-deoxy-D-ribulos-1-ylimino)methylamino]-1-(5-phospho-beta-D-ribosyl)imidazole-4-carboxamide
- HisF, Imidazole glycerol-phosphate, synthase subunit (COG0107; EC 4.3.2.10): EP073_RS13760 (WP_128467729.1, 254 aa)
  5-[(5-phospho-1-deoxy-D-ribulos-1-ylimino)methylamino]-1-(5-phospho-beta-D-ribosyl)imidazole-4-carboxamide + L-glutamine = D-erythro-1-(imidazol-4-yl)glycerol 3-phosphate + 5-amino-1-(5-phospho-beta-D-ribosyl)imidazole-4-carboxamide + L-glutamate + H(+)
- HisH, Imidazole glycerol-phosphate synthase, glutamine amidotransferase subunit (COG0118; EC 4.3.2.10): EP073_RS00630 (WP_128465244.1, 209 aa)
  5-[(5-phospho-1-deoxy-D-ribulos-1-ylimino)methylamino]-1-(5-phospho-beta-D-ribosyl)imidazole-4-carboxamide + L-glutamine = D-erythro-1-(imidazol-4-yl)glycerol 3-phosphate + 5-amino-1-(5-phospho-beta-D-ribosyl)imidazole-4-carboxamide + L-glutamate + H(+)
- HisB2, Imidazole glycerol-phosphate dehydratase (COG0131; EC 4.2.1.19): EP073_RS00635 (WP_128465245.1, 197 aa)
  D-erythro-1-(imidazol-4-yl)glycerol 3-phosphate = 3-(imidazol-4-yl)-2-oxopropyl phosphate + H2O
- HisB1/GmhB, Histidinol phosphatase, HAD superfamily (COG0241; EC 3.1.3.15): EP073_RS12570 (WP_128467512.1, 197 aa)
  L-histidinol phosphate + H2O = L-histidinol + phosphate
- HIS2, Histidinol phosphatase, PHP family (COG1387; EC 3.1.3.15): EP073_RS06545 (WP_206617506.1, 220 aa)
  L-histidinol phosphate + H2O = L-histidinol + phosphate
- HisD, Histidinol dehydrogenase (COG0141; EC 1.1.1.23): EP073_RS02010 (WP_128465499.1, 423 aa)
  L-histidinol + 2 NAD(+) + H2O = L-histidine + 2 NADH + 3 H(+)
